Organism: Ilyobacter polytropus DSM 2926, genome GCF_000165505.1 (Fusobacteriota); 9 of 18 orthologous groups of one pathway present.

- VirB2, Type IV secretion/DNA transfer system pilin VirB2/TrbC (COG3838): ILYOP_RS14775 (WP_013389280.1, 106 aa)
- VirB4, Type IV secretion system ATPase VirB4 (COG3451): ILYOP_RS14815 (WP_013389288.1, 804 aa)
- VirB9, Type IV secretion/DNA transfer system protein VirB9/TraO/TrbG/CagX (COG3504): ILYOP_RS14785 (WP_013389282.1, 278 aa)
- VirB10, Type IV secretion/DNA transfer system protein VirB10/TraF (COG2948): ILYOP_RS14790 (WP_013389283.1, 364 aa)
- VirD4, Type IV secretion/DNA transfer system ATPase VirD4/TraG/TraD (COG3505): ILYOP_RS14795 (WP_187288134.1, 528 aa)
- TraF, Type IV secretion/DNA transfer system protease TraF (COG4959): ILYOP_RS15435 (WP_148223753.1, 165 aa)
- TrbD, Type IV secretion/DNA transfer system protein TrbD, VirB3/TrbD family (COG5268): ILYOP_RS14810 (WP_013389287.1, 85 aa)
- TrbF, Type IV secretion/DNA transfer system protein TrbF, VirB8/TrbF family (COG3701): ILYOP_RS14780 (WP_013389281.1, 227 aa)
- TrbL, Type IV secretion/DNA transfer system protein TrbL, VirB6//TrbL family (COG3846): ILYOP_RS14840 (WP_013389290.1, 350 aa)
Not found in this genome: VirB1 (COG6031), VirB3 (COG3702), VirB5 (COG6032), VirB6 (COG3704), VirB7 (COG6033), VirB8 (COG3736), VirB11 (COG0630), VirD2 (COG3843), VirJ (COG3946)

Pathway or system: Type IV secretion system.
